Organism: Brassica rapa
Source: MapMan bin assignment (PLAZA 5.0)

Genes assigned to this bin (1):
- BraA03t13227Z

MapMan bin: DNA damage response > mismatch repair (MMR) > MSH2-x mismatch repair heterodimer components > component MSH2
Identifier: 14.7.1.1
Parent bin: DNA damage response > mismatch repair (MMR) > MSH2-x mismatch repair heterodimer components
